Organism: Longitalea SCSIO 12813, genome GCF_030845195.1 (Bacteroidota); 3 of 8 orthologous groups of one pathway present.

- Rpe, Ribulose-5-phosphate 3-epimerase (COG0036; EC 5.1.3.1): RA156_RS07965 (WP_306644044.1, 217 aa)
- RpiB, Ribose 5-phosphate isomerase B (COG0698; EC 5.3.1.6): RA156_RS15045 (WP_306641259.1, 143 aa)
- TalB, Transaldolase (COG0176; EC 2.2.1.2): RA156_RS03255 (WP_306642739.1, 218 aa)
Not found in this genome: Zwf (COG0364), Pgl (COG0363), Gnd (COG0362), RpiA (COG0120), TktA (COG0021)

Pathway or system: Pentose phosphate pathway.
